# Protein biosynthesis > mRNA quality control > NGD No-Go Decay > Ribosome-associated Quality Control (RQC) complex

Organism: Tripterygium wilfordii
Source: MapMan bin assignment (PLAZA 5.0)

Protein biosynthesis > mRNA quality control > NGD No-Go Decay > Ribosome-associated Quality Control (RQC) complex > E3 ubiquitin ligase component LTN1 (1):
TWI31G1315

Protein biosynthesis > mRNA quality control > NGD No-Go Decay > Ribosome-associated Quality Control (RQC) complex > component RQC1 (1):
TWI59G0124

Protein biosynthesis > mRNA quality control > NGD No-Go Decay > Ribosome-associated Quality Control (RQC) complex > component RQC2 (1):
- TWI73G0848

Identifier: 17.3.3.2
Parent bin: Protein biosynthesis > mRNA quality control > NGD No-Go Decay
Child terms with annotated genes: Protein biosynthesis > mRNA quality control > NGD No-Go Decay > Ribosome-associated Quality Control (RQC) complex > E3 ubiquitin ligase component LTN1 (1); Protein biosynthesis > mRNA quality control > NGD No-Go Decay > Ribosome-associated Quality Control (RQC) complex > component RQC1 (1); Protein biosynthesis > mRNA quality control > NGD No-Go Decay > Ribosome-associated Quality Control (RQC) complex > component RQC2 (1)
